Organism: Serinus canaria. Proteins placed by automatic annotation (unreviewed entries).

Member: glycerone-phosphate O-acyltransferase (EC 2.3.1.42). Genes: GNPAT (A0A8C9MJ18)
  dihydroxyacetone phosphate + an acyl-CoA = a 1-acylglycerone 3-phosphate + CoA [RHEA:17657]
  dihydroxyacetone phosphate + hexadecanoyl-CoA = 1-hexadecanoylglycerone 3-phosphate + CoA [RHEA:40715]
Member: glycerone-phosphate O-acyltransferase (EC 2.3.1.42). Genes: GNPAT (A0A8C9U489)
  dihydroxyacetone phosphate + hexadecanoyl-CoA = 1-hexadecanoylglycerone 3-phosphate + CoA [RHEA:40715]
  dihydroxyacetone phosphate + an acyl-CoA = a 1-acylglycerone 3-phosphate + CoA [RHEA:17657]

Pathway: glycerophospholipid metabolism (membrane lipid metabolism) in Serinus canaria.
